AGORA2 Burkholderia cepacia LO6: Ubiquinone and other terpenoid-quinone biosynthesis
Organism: Burkholderia cepacia LO6
22 reactions and 8 genes.

- 2-Octaprenyl-3-methyl-6-methoxy-1,4-benzoquinone + Nicotinamide adenine dinucleotide phosphate - reduced + O2 => Water + Nicotinamide adenine dinucleotide phosphate + 2-Octaprenyl-3-methyl-5-hydroxy-6-methoxy-1,4-benzoquinone in the cytosol. oxidoreductase (EC 1.14.13.-), encoded by Burkholderia_cepacia_LO6__.RAST.CDS.4064.
- S-Adenosyl-L-methionine + 2-Octaprenyl-3-methyl-5-hydroxy-6-methoxy-1,4-benzoquinone <=> S-Adenosyl-L-homocysteine + Ubiquinone-8 in the cytosol. 3-demethylubiquinone-9 3-o-methyltransferase (EC 2.1.1.64), encoded by Burkholderia_cepacia_LO6__.RAST.CDS.3538.
- S-Adenosyl-L-homocysteine + proton + Menaquinone 7 => 2-Demethylmenaquinone 7 + S-Adenosyl-L-methionine in the cytosol. S-adenosylmethione:2-demthylmenaquinone methyltransferase (menaquinone 7), reversed (EC 2.1.1.163), no gene assigned.
- 2-Demethylmenaquinone 7 + Carbon dioxide + Nicotinamide adenine dinucleotide - reduced + Diphosphate => 1,4-Dihydroxy-2-naphthoate + all-trans-Heptaprenyl diphosphate + Nicotinamide adenine dinucleotide in the cytosol. 1,4-dihydroxy-2-naphthoate polyprenyltransferase (EC 2.5.1.74), no gene assigned.
- 1,4-Dihydroxy-2-naphthoate + proton + all-trans-Octaprenyl diphosphate => 2-Demethylmenaquinol 8 + Carbon dioxide + Diphosphate in the cytosol. 1,4-dihydroxy-2-naphthoate octaprenyltransferase (EC 2.5.1.74), no gene assigned.
- 2-Demethylmenaquinol 8 + S-Adenosyl-L-methionine => S-Adenosyl-L-homocysteine + proton + Menaquinol 8 in the cytosol. S-adenosylmethione:2-demthylmenaquinole methyltransferase (menaquinone 8) (EC 2.1.1.163), no gene assigned.
- 2-Octaprenyl-3-methyl-5-hydroxy-6-methoxy-1,4-benzoquinol + S-Adenosyl-L-methionine => S-Adenosyl-L-homocysteine + proton + Ubiquinol-8 in the cytosol. 3-Dimethylubiquinonol 3-methyltransferase (EC 2.1.1.64), no gene assigned.
- 2-Octaprenyl-6-hydroxyphenol + S-Adenosyl-L-methionine => 2-Octaprenyl-6-methoxyphenol + S-Adenosyl-L-homocysteine + proton in the cytosol. 2-octaprenyl-6-hydroxyphenol methylase (EC 2.1.1.222, 2.1.1.64), encoded by Burkholderia_cepacia_LO6__.RAST.CDS.3538.
- 2-Octaprenyl-6-methoxyphenol + O2 => 2-Octaprenyl-6-methoxy-1,4-benzoquinone + Water in the cytosol. 2-octaprenyl-6-methoxyphenol hydroxylase (EC 1.14.13.-), encoded by Burkholderia_cepacia_LO6__.RAST.CDS.3884.
- 2-Octaprenyl-6-methoxyphenol + 2 ATP + 3 Water + Nicotinamide adenine dinucleotide => 2-Octaprenyl-6-methoxy-1,4-benzoquinol + 2 ADP + 3 proton + Nicotinamide adenine dinucleotide - reduced + 2 hydrogenphosphate in the cytosol. 2-octaprenyl-6-methoxyphenol hydroxylase (anaerobic) (EC 1.14.13.-), no gene assigned.
- 2-Octaprenyl-6-methoxy-1,4-benzoquinol + S-Adenosyl-L-methionine => 2-Octaprenyl-3-methyl-6-methoxy- 1,4-benzoquinol + S-Adenosyl-L-homocysteine + proton in the cytosol. 2-Octaprenyl-6-methoxy-benzoquinol methylase (EC 2.1.1.201), no gene assigned.
- 2-Octaprenyl-3-methyl-6-methoxy- 1,4-benzoquinol + 2 ATP + 3 Water + Nicotinamide adenine dinucleotide => 2-Octaprenyl-3-methyl-5-hydroxy-6-methoxy-1,4-benzoquinol + 2 ADP + 3 proton + Nicotinamide adenine dinucleotide - reduced + 2 hydrogenphosphate in the cytosol. 2-Octaprenyl-3-methyl-6-methoxy-1,4-benzoquinol hydroxylase (anaerobic) (EC 1.14.13.-), no gene assigned.
- chorismate => 4-hydroxybenzoate + Pyruvate in the cytosol. Chorismate pyruvate lyase (EC 4.1.3.40), encoded by Burkholderia_cepacia_LO6__.RAST.CDS.2053.
- 4-hydroxybenzoate + all-trans-Octaprenyl diphosphate => 3-Octaprenyl-4-hydroxybenzoate + Diphosphate in the cytosol. Hydroxybenzoate octaprenyltransferase (EC 2.5.1.39), encoded by Burkholderia_cepacia_LO6__.RAST.CDS.3844.
- 3-Octaprenyl-4-hydroxybenzoate + proton => 2-Octaprenylphenol + Carbon dioxide in the cytosol. Octaprenyl-hydroxybenzoate decarboxylase (EC 4.1.1.-), encoded by Burkholderia_cepacia_LO6__.RAST.CDS.3635 or Burkholderia_cepacia_LO6__.RAST.CDS.4084.
- 2-Octaprenylphenol + proton + Nicotinamide adenine dinucleotide phosphate - reduced + O2 => 2-Octaprenyl-6-hydroxyphenol + Water + Nicotinamide adenine dinucleotide phosphate in the cytosol. R04987 (EC 1.14.13.-), encoded by Burkholderia_cepacia_LO6__.RAST.CDS.1616.
- 2-Octaprenylphenol + 2 ATP + 3 Water + Nicotinamide adenine dinucleotide => 2-Octaprenyl-6-hydroxyphenol + 2 ADP + 3 proton + Nicotinamide adenine dinucleotide - reduced + 2 hydrogenphosphate in the cytosol. 2-Octaprenylphenol hydroxylase (anaerobic), no gene assigned.
- 2-Oxoglutarate + proton + Isochorismate <=> 2-Succinyl-6-hydroxy-2,4-cyclohexadiene-1-carboxylate + Carbon dioxide + Pyruvate in the cytosol. 2 succinyl 6 hydroxy 2 4 cyclohexadiene 1 carboxylate synthase (EC 4.2.99.20, 2.2.1.9), no gene assigned.
- 2-Succinyl-6-hydroxy-2,4-cyclohexadiene-1-carboxylate => Water + o-Succinylbenzoate in the cytosol. O-succinylbenzoate-CoA synthase (EC 4.2.1.-), no gene assigned.
- ATP + Coenzyme A + o-Succinylbenzoate => AMP + Diphosphate + O-Succinylbenzoyl-CoA in the cytosol. o-succinylbenzoate-CoA ligase (EC 6.2.1.26), no gene assigned.
- O-Succinylbenzoyl-CoA => Coenzyme A + 1,4-Dihydroxy-2-naphthoate in the cytosol. naphthoate synthase (EC 4.1.3.36), no gene assigned.
- chorismate <=> Isochorismate in the cytosol. isochorismate synthase (EC 5.4.99.6), no gene assigned.